Lipoprotein biosynthesis (signal peptide cleavage) in Mycolicibacterium confluentis

Class: Protein modification. Proteins placed by automatic annotation (unreviewed entries).

Other members. Genes: lspA (MCNF_24780, A0A7I7XY39)
